Organism: Spirodela polyrhiza
Source: MapMan bin assignment (PLAZA 5.0)

Subgroup 1 (1):
Spipo2G0041800

EEF1B eEF1A-GDP-recycling complex (3):
Spipo4G0079900, Spipo0G0043900, Spipo6G0012000

MapMan bin: Protein biosynthesis > translation elongation > eEF1 aminoacyl-tRNA binding factor activity
Identifier: 17.5.1
Parent bin: Protein biosynthesis > translation elongation
Child terms with annotated genes: Protein biosynthesis > translation elongation > eEF1 aminoacyl-tRNA binding factor activity > aminoacyl-tRNA binding factor (eEF1A) (1); Protein biosynthesis > translation elongation > eEF1 aminoacyl-tRNA binding factor activity > eEF1B eEF1A-GDP-recycling complex (3)
